Organism: Candidatus Chryseopegocella kryptomonas. Proteins placed by automatic annotation (unreviewed entries).

Member: coproporphyrinogen III oxidase (coproporphyrin-forming) (EC 1.3.3.15). Genes: JGI23_01972 (A0A0P1P1H2)
  coproporphyrinogen III + 3 O2 = coproporphyrin III + 3 H2O2 [RHEA:43436]

Pathway: protoheme biosynthesis (porphyrin-containing compound metabolism) in Candidatus Chryseopegocella kryptomonas.
